Organism: Chlamydomonas reinhardtii. Proteins placed by automatic annotation (unreviewed entries).

Sub-pathway: AMP from adenine
Step 1 of 1: adenine phosphoribosyltransferase (EC 2.4.2.7). Genes: CHLRE_17g704850v5 (A8IPS8)
  AMP + diphosphate = 5-phospho-alpha-D-ribose 1-diphosphate + adenine [RHEA:16609]

Sub-pathway: AMP from adenosine
Step 1 of 1: adenosine kinase (EC 2.7.1.20). Genes: CHLRE_03g204601v5 (A0A2K3DZ72)
  adenosine + ATP = AMP + ADP + H(+) [RHEA:20824]

Pathway: AMP biosynthesis via salvage pathway (purine metabolism) in Chlamydomonas reinhardtii.
